Ergothioneine biosynthesis in Streptomyces sviceus ATCC 29083

Class: Amino-acid biosynthesis. Proteins placed by automatic annotation (unreviewed entries).

Member: glutamate--cysteine ligase (EC 6.3.2.2). Genes: egtA (SSEG_09718, B5I149)
  L-cysteine + L-glutamate + ATP = gamma-L-glutamyl-L-cysteine + ADP + phosphate + H(+) [RHEA:13285]
Member: L-histidine N(alpha)-methyltransferase (EC 2.1.1.44). Genes: egtD (SSEG_09715, B5I146)
  L-histidine + 3 S-adenosyl-L-methionine = hercynine + 3 S-adenosyl-L-homocysteine + 3 H(+) [RHEA:38471]
Member: gamma-glutamyl hercynylcysteine S-oxide synthase (EC 1.14.99.50). Genes: egtB (SSEG_09717, B5I148)
  gamma-L-glutamyl-L-cysteine + hercynine + O2 = gamma-L-glutamyl-hercynylcysteine S-oxide + H2O [RHEA:42672]
Member: gamma-glutamyl hercynylcysteine S-oxide hydrolase (EC 3.5.1.118). Genes: egtC (SSEG_09716, B5I147)
  gamma-L-glutamyl-hercynylcysteine S-oxide + H2O = S-(hercyn-2-yl)-L-cysteine S-oxide + L-glutamate [RHEA:42684]
